Pathway: beta-Lactam resistance - Serratia entomophila
KEGG pathway senp01501
Organism: Serratia entomophila (Prokaryotes > Bacteria > Enterobacteria > Serratia)
Projected from a reference pathway through KEGG orthologs, so not all of it need apply to this organism.
Only part of this genome's gene assignments is listed here.
Class: Human Diseases > Drug resistance: antimicrobial

Interactions and regulation (reference wiring, genes placed by orthology)
  UDPMurNAc(oyl-L-Ala-D-gamma-Glu-L-Lys-D-Ala-D-Ala) inhibits KHA73_11485 [ampR].
  ompC activates beta-Lactam antibiotics.
  beta-Lactam antibiotics inhibits mrcA, mrdA and the complex of sdeY/KHA73_12320 [acrB] + sdeX/KHA73_12325 [acrA] + tolC group (tolC, KHA73_09330 [oprM], KHA73_12315 [oprM], KHA73_18775 [oprM], KHA73_19385 [oprM]).
  beta-Lactam antibiotics indirectly activates ampG and oppA group (oppA, oppB, oppC, oppF, KHA73_12525 [oppA], KHA73_12890 [oppA], KHA73_13325 [oppA], KHA73_13305 [oppD]).
  oppA group indirectly activates nagZ/KHA73_20390 [nagZ].
  ampG indirectly activates nagZ/KHA73_20390 [nagZ].
  nagZ/KHA73_20390 [nagZ] indirectly inhibits KHA73_11485 [ampR].

Genes
  nagZ (KHA73_09645): beta-N-acetylhexosaminidase [K01207; EC 3.2.1.52]
  KHA73_20390: glycoside hydrolase family 3 protein [K01207; EC 3.2.1.52]
  sdeX (KHA73_05495): multidrug efflux RND transporter periplasmic adaptor subunit SdeX [K03585]
  KHA73_12325: efflux RND transporter periplasmic adaptor subunit [K03585]
  mrcA (KHA73_00685): penicillin-binding protein 1A [K05366; EC 2.4.99.28, 3.4.16.4]
  mrdA (KHA73_06190): penicillin-binding protein 2 [K05515; EC 3.4.16.4]
  mrdA (KHA73_11970): penicillin-binding protein 2 [K05515; EC 3.4.16.4]
  ampG (KHA73_05220): muropeptide MFS transporter AmpG [K08218]
  ompC (KHA73_16445): porin OmpC [K09475]
  ompC (KHA73_08810): porin OmpC [K09476]
  oppF (KHA73_13300): murein tripeptide/oligopeptide ABC transporter ATP binding protein OppF [K10823]
  tolC (KHA73_20645): outer membrane channel protein TolC [K12340]
  KHA73_12525: oligopeptide ABC transporter substrate-binding protein OppA [K15580]
  KHA73_12890: oligopeptide ABC transporter substrate-binding protein OppA [K15580]
  oppA (KHA73_13320): oligopeptide ABC transporter substrate-binding protein OppA [K15580]
  KHA73_13325: oligopeptide ABC transporter substrate-binding protein OppA [K15580]
  oppB (KHA73_13315): oligopeptide ABC transporter permease OppB [K15581]
  oppC (KHA73_13310): oligopeptide ABC transporter permease OppC [K15582]
  KHA73_13305: ABC transporter ATP-binding protein [K15583]
  KHA73_11485: LysR family transcriptional regulator [K17850]
  sdeY (KHA73_05490): multidrug efflux RND transporter permease subunit SdeY [K18138]
  KHA73_12320: efflux RND transporter permease subunit [K18138]
  KHA73_09330: efflux transporter outer membrane subunit [K18139]
  KHA73_12315: efflux transporter outer membrane subunit [K18139]
  KHA73_18775: efflux transporter outer membrane subunit [K18139]
  KHA73_19385: efflux transporter outer membrane subunit [K18139]
